Lipoprotein biosynthesis (N-acyl transfer) in Coleofasciculus chthonoplastes PCC 7420

Class: Protein modification. Proteins placed by automatic annotation (unreviewed entries).

Member: apolipoprotein N-acyltransferase (EC 2.3.1.269). Genes: lnt (MC7420_3789, B4VXA0)
  N-terminal S-1,2-diacyl-sn-glyceryl-L-cysteinyl-[lipoprotein] + a glycerophospholipid = N-acyl-S-1,2-diacyl-sn-glyceryl-L-cysteinyl-[lipoprotein] + a 2-acyl-sn-glycero-3-phospholipid + H(+) [RHEA:48228]
